L-homocysteine biosynthesis in Trichuris muris

Class: Amino-acid biosynthesis. Proteins placed by automatic annotation (unreviewed entries).

Sub-pathway: L-homocysteine from S-adenosyl-L-homocysteine
Step 1 of 1: adenosylhomocysteinase (EC 3.13.2.1). Genes: A0A5S6QAG3
  S-adenosyl-L-homocysteine + H2O = L-homocysteine + adenosine [RHEA:21708]
